Organism: Penicillium coprophilum. Proteins placed by automatic annotation (unreviewed entries).

Other members. Genes: PENCOP_c013G02447 (A0A1V6UAN0)

Pathway: S-adenosyl-L-methionine biosynthesis (amino-acid biosynthesis) in Penicillium coprophilum.
